Organism: Acinetobacter lanii. Proteins placed by automatic annotation (unreviewed entries).

Sub-pathway: UDP-N-acetyl-alpha-D-glucosamine from N-acetyl-alpha-D-glucosamine 1-phosphate
Step 1 of 1: UDP-N-acetylglucosamine diphosphorylase (EC 2.7.7.23); glucosamine-1-phosphate N-acetyltransferase (EC 2.3.1.157). Genes: glmU (G8D99_00415, A0A6G8S0S9)
  N-acetyl-alpha-D-glucosamine 1-phosphate + UTP + H(+) = UDP-N-acetyl-alpha-D-glucosamine + diphosphate [RHEA:13509]
  alpha-D-glucosamine 1-phosphate + acetyl-CoA = N-acetyl-alpha-D-glucosamine 1-phosphate + CoA + H(+) [RHEA:13725]

Pathway: UDP-N-acetyl-alpha-D-glucosamine biosynthesis (nucleotide-sugar biosynthesis) in Acinetobacter lanii.
